DTTP biosynthesis in Kineococcus rhizosphaerae

Class: Pyrimidine metabolism. Proteins placed by automatic annotation (unreviewed entries).

Member: thymidylate synthase (EC 2.1.1.45). Genes: thyA (CLV37_12516, A0A2T0QTL1)
  dUMP + (6R)-5,10-methylene-5,6,7,8-tetrahydrofolate = 7,8-dihydrofolate + dTMP [RHEA:12104]
